One subsystem of Path2Models BMID000000141392, a genome-scale metabolic model of Trichoplax adhaerens: 1 reaction and 1 gene.
The model assigns no subsystems; reactions are grouped by the KEGG pathway of their KEGG reaction, so a group may be only a fragment of its pathway. Arrows are two-way because the pipeline did not curate directions.

1. farnesyl-diphosphate:farnesyl-diphosphate farnesyltransferase, EC 2.5.1.-, 2.5.1.103, 2.5.1.21, 2.5.1.96
   2 Farnesyl diphosphate <=> diphosphate(3-) + presqualene diphosphate  (intracellular)
   Genes: TRIADDRAFT_27912

Subsystem: Carotenoid biosynthesis